Riboflavin biosynthesis in Microbispora bryophytorum

Class: Cofactor biosynthesis. Proteins placed by automatic annotation (unreviewed entries).

Sub-pathway: 2-hydroxy-3-oxobutyl phosphate from D-ribulose 5-phosphate
Step 1 of 1: 3,4-dihydroxy-2-butanone-4-phosphate synthase (EC 4.1.99.12); GTP cyclohydrolase II (EC 3.5.4.25). Genes: ribA (GCM10011574_29930, A0A8H9H252)
  D-ribulose 5-phosphate = (2S)-2-hydroxy-3-oxobutyl phosphate + formate + H(+) [RHEA:18457]
  GTP + 4 H2O = 2,5-diamino-6-hydroxy-4-(5-phosphoribosylamino)-pyrimidine + formate + 2 phosphate + 3 H(+) [RHEA:23704]

Sub-pathway: 5-amino-6-(D-ribitylamino)uracil from GTP
Step 2 of 4: diaminohydroxyphosphoribosylaminopyrimidine deaminase (EC 3.5.4.26); 5-amino-6-(5-phosphoribosylamino)uracil reductase (EC 1.1.1.193). Genes: GCM10011574_29900 (A0A8H9H486)
  2,5-diamino-6-hydroxy-4-(5-phosphoribosylamino)-pyrimidine + H2O + H(+) = 5-amino-6-(5-phospho-D-ribosylamino)uracil + NH4(+) [RHEA:21868]
  5-amino-6-(5-phospho-D-ribitylamino)uracil + NADP(+) = 5-amino-6-(5-phospho-D-ribosylamino)uracil + NADPH + H(+) [RHEA:17845]

Sub-pathway: riboflavin from 2-hydroxy-3-oxobutyl phosphate and 5-amino-6-(D-ribitylamino)uracil
Step 1 of 2: 6,7-dimethyl-8-ribityllumazine synthase (EC 2.5.1.78). Genes: ribH (GCM10011574_29940, A0A8H9GYQ3)
  (2S)-2-hydroxy-3-oxobutyl phosphate + 5-amino-6-(D-ribitylamino)uracil = 6,7-dimethyl-8-(1-D-ribityl)lumazine + phosphate + 2 H2O + H(+) [RHEA:26152]
